AGORA2 Propionibacterium namnetense NTS 31307302: Methionine and cysteine metabolism
Organism: Propionibacterium namnetense NTS 31307302
7 reactions and 6 genes.
Reactions are grouped by the subsystem they have in other AGORA2 strains.

1. S-adenosylhomocysteine nucleosidase reversible (AHCYSNS_r), EC 3.2.2.9
   S-Adenosyl-L-homocysteine + H2O <-> Adenine + S-Ribosyl-L-homocysteine  (cytoplasm)
   Genes: A5483_RS05320 and A5483_RS05320
   MetaNetX MNXR579

2. S-ribosylhomocysteine cleavage enzyme (RHCCE), EC 4.4.1.21
   S-Ribosyl-L-homocysteine -> 4,5-dihydroxy-2,3-pentanedione + L-homocysteine  (cytoplasm)
   Genes: A5483_RS02455
   MetaNetX MNXR4623

3. Methionine Adenosyltransferase (METAT), EC 2.5.1.6
   ATP + H2O + L-methionine -> S-Adenosyl-L-methionine + phosphate + Diphosphate  (cytoplasm)
   Genes: A5483_RS05800
   Rhea 21083; KEGG R00177; MetaNetX MNXR101407

4. Serine acetyltransferase (EC 2.3.1.30) (SERATi)
   Acetyl-CoA + L-serine -> O-Acetyl-L-serine + CoA  (cytoplasm)
   Genes: A5483_RS08425
   MetaNetX MNXR4808

5. cysteine synthase (CYSS), EC 2.5.1.47
   O-Acetyl-L-serine + Hydrogen sulfide -> Acetate + L-cysteine + H+  (cytoplasm)
   Genes: A5483_RS04730
   MetaNetX MNXR30965

6. cysteine synthase (Thiosulfate) (CYSS3r), EC 2.5.1.47
   O-Acetyl-L-serine + Reduced thioredoxin + thiosulfate(2-) <-> Acetate + L-cysteine + H+ + Sulfite + Oxidized thioredoxin  (cytoplasm)
   Genes: A5483_RS04730
   MetaNetX MNXR82091

7. L-Serine Ammonia-Lyase Ec:4.3.1.17 (r0060)
   L-serine -> Ammonium + Pyruvate  (cytoplasm)
   Genes: A5483_RS02205 and A5483_RS02205
   MetaNetX MNXR84190